Organism: Pseudomonas cremoricolorata. Proteins placed by automatic annotation (unreviewed entries).

Sub-pathway: (S)-malate from isocitrate
Step 2 of 2: malate synthase (EC 2.3.3.9). Genes: glcB (LK03_03965, A0A089WIM4)
  glyoxylate + acetyl-CoA + H2O = (S)-malate + CoA + H(+) [RHEA:18181]

Pathway: glyoxylate cycle (carbohydrate metabolism) in Pseudomonas cremoricolorata.
